One subsystem of 2290935.3 (emmamglass/ProbioticsAndWomensHealth), a genome-scale metabolic model of Parabacteroides acidifaciens: 3 reactions and 2 genes.
The model file names no subsystems; reactions are grouped by the subsystem or pathway that their identifiers have in BiGG, VMH, KEGG or MetaCyc, so a group may be only a fragment of its pathway.
Identifiers like pdi:BDI_0074 are KEGG genes, often of other species, which seem to stand in for this genome's matching genes.

1. Plasmanylcholine 2-acylhydrolase, EC 3.1.1.4
   1-Radyl-2-acyl-sn-glycero-3-phosphocholine + H2O <=> 1-Alkyl-sn-glycero-3-phosphocholine + Carboxylic acid + H+  (cytosol)
   Genes: pdi:BDI_0074

2. Plasmenylethanolamine 2-acylhydrolase, EC 3.1.1.4
   Plasmenylethanolamine + H2O <=> 1-Alkenylglycerophosphoethanolamine + Carboxylic acid + H+  (cytosol)
   Genes: pdi:BDI_0074

3. R07385, EC 3.1.4.4
   H2O + Plasmenylethanolamine <=> 2-Acyl-1-(1-alkenyl)-sn-glycero-3-phosphate + H+ + Aminoethanol  (cytosol)
   Genes: fsi:Flexsi_0525

Subsystem: Ether lipid metabolism